# Cyanoamino acid metabolism - Streptomyces griseoaurantiacus
KEGG pathway sgrs00460
Organism: Streptomyces griseoaurantiacus (Prokaryotes > Bacteria > Actinomycetota > Streptomyces)
The steps and any description are KEGG's general ones. This genome's genes are matched to them by orthology.
Only part of this genome's gene assignments is listed here.
Class: Metabolism > Metabolism of other amino acids

Reactions
* 3-Cyano-L-alanine => gamma-Glutamyl-beta-cyanoalanine. 3-Cyano-L-alanine + L-Glutamate <=> gamma-Glutamyl-beta-cyanoalanine + H2O (R03970, EC 2.3.2.2). Catalysed by gamma-glutamyltranspeptidase / glutathione hydrolase: V9K83_05775.
* 3-Aminopropiononitrile => gamma-Glutamyl-beta-aminopropiononitrile. 3-Aminopropiononitrile + L-Glutamate <=> gamma-Glutamyl-beta-aminopropiononitrile + H2O (R03971, EC 2.3.2.2). Catalysed by gamma-glutamyltranspeptidase / glutathione hydrolase: V9K83_05775.
* Dhurrin => (S)-4-Hydroxymandelonitrile. Dhurrin + H2O <=> (S)-4-Hydroxymandelonitrile + beta-D-Glucose (R10035, EC 3.2.1.21). Catalysed by beta-glucosidase: V9K83_08945; beta-glucosidase: V9K83_02685.
* Glycine <=> L-Serine. 5,10-Methylenetetrahydrofolate + Glycine + H2O <=> Tetrahydrofolate + L-Serine (R00945, EC 2.1.2.1). Catalysed by glycine hydroxymethyltransferase: V9K83_12525.
* Prunasin => Mandelonitrile. Prunasin + H2O <=> Mandelonitrile + D-Glucose (R02558, EC 3.2.1.21). Catalysed by beta-glucosidase: V9K83_08945; beta-glucosidase: V9K83_02685.
* Amygdalin => Prunasin. Prunasin + D-Glucose <=> Amygdalin + H2O (R02985, EC 3.2.1.21). Catalysed by beta-glucosidase: V9K83_08945; beta-glucosidase: V9K83_02685.
* Lotaustralin => (2R)-2-Hydroxy-2-methylbutanenitrile. Lotaustralin + H2O <=> (2R)-2-Hydroxy-2-methylbutanenitrile + beta-D-Glucose (R10039, EC 3.2.1.21). Catalysed by beta-glucosidase: V9K83_08945; beta-glucosidase: V9K83_02685.
* Linamarin => Acetone cyanohydrin. Linamarin + H2O <=> Acetone cyanohydrin + beta-D-Glucose (R10040, EC 3.2.1.21). Catalysed by beta-glucosidase: V9K83_08945; beta-glucosidase: V9K83_02685.
